A KEGG organism pathway
Organism: Microterricola viridarii (Prokaryotes > Bacteria > Actinomycetota > Microterricola)
Derived from the reference map by orthology, which does not show that the pathway is active here.

[Reaction sequence 1]
(1) Pyruvate => (S)-2-Acetolactate. (S)-2-Acetolactate + CO2 <=> 2 Pyruvate (R00226, EC 2.2.1.6). Catalysed by acetolactate synthase I/II/III large subunit: AWU67_03505, AWU67_11405; acetolactate synthase I/III small subunit: AWU67_03510.
(2) (S)-2-Acetolactate <=> 3-Hydroxy-3-methyl-2-oxobutanoic acid (R05071, EC 1.1.1.86). Catalysed by ketol-acid reductoisomerase: AWU67_03515.
(3) 3-Hydroxy-3-methyl-2-oxobutanoic acid <=> (R)-2,3-Dihydroxy-3-methylbutanoate. (R)-2,3-Dihydroxy-3-methylbutanoate + NADP+ <=> 3-Hydroxy-3-methyl-2-oxobutanoic acid + NADPH + H+ (R04440, EC 1.1.1.86). Catalysed by ketol-acid reductoisomerase: AWU67_03515.
* Alternative to steps 2-3: (S)-2-Acetolactate => (R)-2,3-Dihydroxy-3-methylbutanoate. (R)-2,3-Dihydroxy-3-methylbutanoate + NADP+ <=> (S)-2-Acetolactate + NADPH + H+ (R04439, EC 1.1.1.86). Catalysed by ketol-acid reductoisomerase: AWU67_03515.
(4) (R)-2,3-Dihydroxy-3-methylbutanoate => 3-Methyl-2-oxobutanoic acid. (R)-2,3-Dihydroxy-3-methylbutanoate <=> 3-Methyl-2-oxobutanoic acid + H2O (R04441, EC 4.2.1.9). Catalysed by dihydroxy-acid dehydratase: AWU67_03500.
(5) 3-Methyl-2-oxobutanoic acid => L-Valine. L-Valine + 2-Oxoglutarate <=> 3-Methyl-2-oxobutanoic acid + L-Glutamate (R01214, EC 2.6.1.42). Catalysed by branched-chain amino acid aminotransferase: AWU67_03865.
(6) New starting compound: 2-Oxobutanoate => (S)-2-Aceto-2-hydroxybutanoate. Pyruvate + 2-Oxobutanoate <=> (S)-2-Aceto-2-hydroxybutanoate + CO2 (R08648, EC 2.2.1.6). Catalysed by acetolactate synthase I/II/III large subunit: AWU67_03505, AWU67_11405; acetolactate synthase I/III small subunit: AWU67_03510.
(7) (S)-2-Aceto-2-hydroxybutanoate <=> (R)-3-Hydroxy-3-methyl-2-oxopentanoate (R05069, EC 1.1.1.86). Catalysed by ketol-acid reductoisomerase: AWU67_03515.
(8) (R)-3-Hydroxy-3-methyl-2-oxopentanoate <=> (R)-2,3-Dihydroxy-3-methylpentanoate. (R)-2,3-Dihydroxy-3-methylpentanoate + NADP+ <=> (R)-3-Hydroxy-3-methyl-2-oxopentanoate + NADPH + H+ (R05068, EC 1.1.1.86). Catalysed by ketol-acid reductoisomerase: AWU67_03515.
(9) (R)-2,3-Dihydroxy-3-methylpentanoate => (S)-3-Methyl-2-oxopentanoic acid. (R)-2,3-Dihydroxy-3-methylpentanoate <=> (S)-3-Methyl-2-oxopentanoic acid + H2O (R05070, EC 4.2.1.9). Catalysed by dihydroxy-acid dehydratase: AWU67_03500.
(10) (S)-3-Methyl-2-oxopentanoic acid => L-Isoleucine. L-Isoleucine + 2-Oxoglutarate <=> (S)-3-Methyl-2-oxopentanoic acid + L-Glutamate (R02199, EC 2.6.1.42). Catalysed by branched-chain amino acid aminotransferase: AWU67_03865.

[Reaction sequence 2]
(1) 3-Methyl-2-oxobutanoic acid + Acetyl-CoA => alpha-Isopropylmalate. alpha-Isopropylmalate + CoA <=> Acetyl-CoA + 3-Methyl-2-oxobutanoic acid + H2O (R01213, EC 2.3.3.13). Catalysed by 2-isopropylmalate synthase: AWU67_07055.
(2) alpha-Isopropylmalate <=> (2R,3S)-3-Isopropylmalate. alpha-Isopropylmalate <=> 2-Isopropylmaleate + H2O (R03968, EC 4.2.1.33). Catalysed by 3-isopropylmalate/(R)-2-methylmalate dehydratase large subunit: AWU67_03975; 3-isopropylmalate/(R)-2-methylmalate dehydratase small subunit: AWU67_03980. Then: (2R,3S)-3-Isopropylmalate <=> 2-Isopropylmaleate + H2O (R04001, EC 4.2.1.33). Catalysed by 3-isopropylmalate/(R)-2-methylmalate dehydratase large subunit: AWU67_03975; 3-isopropylmalate/(R)-2-methylmalate dehydratase small subunit: AWU67_03980.
(3) (2R,3S)-3-Isopropylmalate => 4-Methyl-2-oxopentanoate. (2R,3S)-3-Isopropylmalate + NAD+ <=> (2S)-2-Isopropyl-3-oxosuccinate + NADH + H+ (R04426, EC 1.1.1.85). Catalysed by 3-isopropylmalate dehydrogenase: AWU67_03860. Then: 4-Methyl-2-oxopentanoate + CO2 <=> (2S)-2-Isopropyl-3-oxosuccinate (R01652). Non-enzymatic.

[Reaction sequence 3 (genes listed for only part of it)]
(1) Pyruvate => (R)-2-Methylmalate. Reaction R07399. No gene is listed for this step.
(2) (R)-2-Methylmalate => 2-Methylmaleate. (R)-2-Methylmalate <=> 2-Methylmaleate + H2O (R03896, EC 4.2.1.35). Catalysed by 3-isopropylmalate/(R)-2-methylmalate dehydratase large subunit: AWU67_03975; 3-isopropylmalate/(R)-2-methylmalate dehydratase small subunit: AWU67_03980.
(3) 2-Methylmaleate => D-erythro-3-Methylmalate. 2-Methylmaleate + H2O <=> D-erythro-3-Methylmalate (R03898, EC 4.2.1.35). Catalysed by 3-isopropylmalate/(R)-2-methylmalate dehydratase large subunit: AWU67_03975; 3-isopropylmalate/(R)-2-methylmalate dehydratase small subunit: AWU67_03980.
(4) D-erythro-3-Methylmalate => 2-Oxobutanoate. 2-Oxobutanoate + CO2 + NADH + H+ <=> D-erythro-3-Methylmalate + NAD+ (R00994, EC 1.1.1.85). Catalysed by 3-isopropylmalate dehydrogenase: AWU67_03860.

[Further reactions]
* L-Threonine => 2-Oxobutanoate. L-Threonine <=> 2-Oxobutanoate + Ammonia (R00996, EC 4.3.1.19). Catalysed by threonine dehydratase: AWU67_09565, AWU67_14355.
* L-Leucine <=> 4-Methyl-2-oxopentanoate. L-Leucine + 2-Oxoglutarate <=> 4-Methyl-2-oxopentanoate + L-Glutamate (R01090, EC 2.6.1.42). Catalysed by branched-chain amino acid aminotransferase: AWU67_03865.

The pathway described above: Valine, leucine and isoleucine biosynthesis - Microterricola viridarii
KEGG pathway mvd00290
Class: Metabolism > Amino acid metabolism

[Modules complete in this genome]
* Valine/isoleucine biosynthesis, pyruvate => valine / 2-oxobutanoate => isoleucine (M00019)
* Isoleucine biosynthesis, threonine => 2-oxobutanoate => isoleucine (M00570)
* Leucine biosynthesis, 2-oxoisovalerate => 2-oxoisocaproate (M00432)
